A KEGG organism pathway
Organism: Pigmentiphaga aceris (Prokaryotes > Bacteria > Betaproteobacteria > Pigmentiphaga)
Derived from the reference map by orthology, which does not show that the pathway is active here.

## Reaction sequence 1
1) Nitrate => Nitrite. Nitrite + Acceptor + H2O <=> Nitrate + Reduced acceptor (R00798, EC 1.7.99.-). Catalysed by nitrate reductase / nitrite oxidoreductase, alpha subunit: FXN63_02435; nitrate reductase / nitrite oxidoreductase, beta subunit: narH (FXN63_02440); assimilatory nitrate reductase catalytic subunit: FXN63_20430; nitrate reductase gamma subunit: narI (FXN63_02450). Alternatively: Nitrate + Hydroquinone <=> Nitrite + Quinone + H2O (R09497, EC 1.7.5.1). Catalysed by nitrate reductase / nitrite oxidoreductase, alpha subunit: FXN63_02435; nitrate reductase / nitrite oxidoreductase, beta subunit: narH; nitrate reductase gamma subunit: narI.
2) Nitrite => Ammonia. Ammonia + 3 NAD+ + 2 H2O <=> Nitrite + 3 NADH + 3 H+ (R00787, EC 1.7.1.15, 1.7.1.4). Catalysed by nitrite reductase (NADH) large subunit: nirB (FXN63_20415); nitrite reductase (NADH) small subunit: nirD (FXN63_20420); nitrite reductase [NAD(P)H] large subunit: FXN63_20425.

## Further reactions
* Nitrite => Ammonia. Ammonia + 3 NADP+ + 2 H2O <=> Nitrite + 3 NADPH + 3 H+ (R00789, EC 1.7.1.4). Catalysed by nitrite reductase [NAD(P)H] large subunit: FXN63_20425.
* L-Glutamate <=> Ammonia. L-Glutamate + NAD+ + H2O <=> 2-Oxoglutarate + Ammonia + NADH + H+ (R00243, EC 1.4.1.3). Catalysed by glutamate dehydrogenase (NAD(P)+): FXN63_10165.
* L-Glutamate <=> Ammonia. L-Glutamate + NADP+ + H2O <=> 2-Oxoglutarate + Ammonia + NADPH + H+ (R00248, EC 1.4.1.13, 1.4.1.3, 1.4.1.4). Catalysed by glutamate dehydrogenase (NAD(P)+): FXN63_10165; glutamate dehydrogenase (NADP+): FXN63_04160; glutamate synthase (NADPH) large chain: FXN63_02770; glutamate synthase (NADPH) small chain: FXN63_02775.
* L-Glutamine => L-Glutamate. 2 L-Glutamate + NADP+ <=> L-Glutamine + 2-Oxoglutarate + NADPH + H+ (R00114, EC 1.4.1.13). Catalysed by glutamate synthase (NADPH) large chain: FXN63_02770; glutamate synthase (NADPH) small chain: FXN63_02775.
* CO2 => HCO3-. HCO3- + H+ <=> CO2 + H2O (R10092, EC 4.2.1.1). Catalysed by carbonic anhydrase: FXN63_02385.
* HCO3- + Cyanate => Carbamate. Cyanate + H+ + HCO3- <=> CO2 + Carbamate (R03546, EC 4.2.1.104). Catalysed by cyanate lyase: cynS (FXN63_17550).
* 2-Nitropropane => Nitrite. Ethylnitronate + Oxygen + Reduced FMN <=> Acetaldehyde + Nitrite + FMN + H2O (R00025, EC 1.13.12.16). Catalysed by nitronate monooxygenase: FXN63_01000, FXN63_06485.
* Formamide => Ammonia + Formate. Formamide + H2O <=> Formate + Ammonia (R00524, EC 3.5.1.49). Catalysed by formamidase: FXN63_01825.
* Nitrile => Ammonia. Nitrile + 2 H2O <=> Carboxylate + Ammonia (R00540, EC 3.5.5.1). Catalysed by nitrilase: FXN63_25690, FXN63_05010.

## Other genes on the map
* FXN63_02425: NarK/NasA family nitrate transporter [K02575]
* FXN63_02430: NarK family nitrate/nitrite MFS transporter [K02575]
* FXN63_20410: MFS transporter [K02575]
* FXN63_17565: nitrate ABC transporter substrate-binding protein [K15576]
* FXN63_20470: ABC transporter substrate-binding protein [K15576]
* FXN63_20485: ABC transporter substrate-binding protein [K15576]
* ntrB (FXN63_17560): nitrate ABC transporter permease [K15577]
* ntrB (FXN63_20480): nitrate ABC transporter permease [K15577]
* FXN63_17555: ABC transporter ATP-binding protein [K15578; EC 7.3.2.4]

The pathway described above: Nitrogen metabolism - Pigmentiphaga aceris
KEGG pathway pacr00910
Class: Metabolism > Energy metabolism

## Modules complete in this genome
* Dissimilatory nitrate reduction, nitrate => ammonia (M00530)
